L-histidine biosynthesis in Brucella tritici

Class: Amino-acid biosynthesis. Proteins placed by automatic annotation (unreviewed entries).

Sub-pathway: L-histidine from 5-phospho-alpha-D-ribose 1-diphosphate
Step 1 of 9: ATP phosphoribosyltransferase (EC 2.4.2.17). Genes: hisG (F9K91_00585, A0A6L3YUQ6)
  1-(5-phospho-beta-D-ribosyl)-ATP + diphosphate = 5-phospho-alpha-D-ribose 1-diphosphate + ATP [RHEA:18473]
Step 2 of 9: phosphoribosyl-ATP diphosphatase (EC 3.6.1.31). Genes: hisE (F9K91_12720, A0A6L3YWZ5)
  1-(5-phospho-beta-D-ribosyl)-ATP + H2O = 1-(5-phospho-beta-D-ribosyl)-5'-AMP + diphosphate + H(+) [RHEA:22828]
Step 3 of 9: phosphoribosyl-AMP cyclohydrolase (EC 3.5.4.19); phosphoribosyl-ATP diphosphatase (EC 3.6.1.31). Genes: hisI (F9K91_08060, A0A6L3YWB1)
  1-(5-phospho-beta-D-ribosyl)-5'-AMP + H2O = 1-(5-phospho-beta-D-ribosyl)-5-[(5-phospho-beta-D-ribosylamino)methylideneamino]imidazole-4-carboxamide [RHEA:20049]
  1-(5-phospho-beta-D-ribosyl)-ATP + H2O = 1-(5-phospho-beta-D-ribosyl)-5'-AMP + diphosphate + H(+) [RHEA:22828]
Step 4 of 9: 1-(5-phosphoribosyl)-5-[(5-phosphoribosylamino)methylideneamino]imidazole-4-carboxamide isomerase (EC 5.3.1.16). Genes: hisA (F9K91_12710, A0A6L3YWX2)
  1-(5-phospho-beta-D-ribosyl)-5-[(5-phospho-beta-D-ribosylamino)methylideneamino]imidazole-4-carboxamide = 5-[(5-phospho-1-deoxy-D-ribulos-1-ylimino)methylamino]-1-(5-phospho-beta-D-ribosyl)imidazole-4-carboxamide [RHEA:15469]
Step 5 of 9: imidazole glycerol-phosphate synthase (EC 4.3.2.10). Genes: hisF (F9K91_12715, A0A6N6QIX5)
  5-[(5-phospho-1-deoxy-D-ribulos-1-ylimino)methylamino]-1-(5-phospho-beta-D-ribosyl)imidazole-4-carboxamide + L-glutamine = D-erythro-1-(imidazol-4-yl)glycerol 3-phosphate + 5-amino-1-(5-phospho-beta-D-ribosyl)imidazole-4-carboxamide + L-glutamate + H(+) [RHEA:24793]
Step 5 of 9: imidazole glycerol-phosphate synthase (EC 4.3.2.10); glutaminase (EC 3.5.1.2). Genes: hisH (F9K91_12705, A0A7X6J9X1)
  5-[(5-phospho-1-deoxy-D-ribulos-1-ylimino)methylamino]-1-(5-phospho-beta-D-ribosyl)imidazole-4-carboxamide + L-glutamine = D-erythro-1-(imidazol-4-yl)glycerol 3-phosphate + 5-amino-1-(5-phospho-beta-D-ribosyl)imidazole-4-carboxamide + L-glutamate + H(+) [RHEA:24793]
  L-glutamine + H2O = L-glutamate + NH4(+) [RHEA:15889]
Step 6 of 9: imidazoleglycerol-phosphate dehydratase (EC 4.2.1.19). Genes: hisB (F9K91_12695, A0A6N6QLM0)
  D-erythro-1-(imidazol-4-yl)glycerol 3-phosphate = 3-(imidazol-4-yl)-2-oxopropyl phosphate + H2O [RHEA:11040]
Step 7 of 9: histidinol-phosphate transaminase (EC 2.6.1.9). Genes: hisC (F9K91_20195, A0A7X6J9V0)
  L-histidinol phosphate + 2-oxoglutarate = 3-(imidazol-4-yl)-2-oxopropyl phosphate + L-glutamate [RHEA:23744]
Step 8 of 9: histidinol-phosphatase (EC 3.1.3.15). Genes: hisN (F9K91_09815, A0A6N6QFN8)
  L-histidinol phosphate + H2O = L-histidinol + phosphate [RHEA:14465]
Step 9 of 9: histidinol dehydrogenase (EC 1.1.1.23). Genes: hisD (F9K91_04755, A0A833FRH7)
  L-histidinol + 2 NAD(+) + H2O = L-histidine + 2 NADH + 3 H(+) [RHEA:20641]

Not placed at a step:
Other members. Genes: hisZ (F9K91_00590, A0A6L3YUD5)
